A KEGG organism pathway
Organism: Camelus dromedarius (Arabian camel) (Eukaryotes > Animals > Mammals > Artiodactyla)
Derived from the reference map by orthology, which does not show that the pathway is active here.

[Interactions and regulation (reference wiring, genes placed by orthology)]
  SCNN1A/VAMP2/VAMP3 activates the complex of SNAP23 + STX1A group (STX1A, STX2, STX3, STX1B, STX4).
  VAMP4 activates the complex of SNAP23 + STX1A group.
  VAMP4 activates the complex of STX16 + STX6 + VTI1B/VTI1A.
  YKT6 activates the complex of VTI1B/VTI1A + STX8 + STX7.
  BET1/BET1L activates the complex of SEC22B + GOSR2 + STX5.
  SEC22B activates the complex of BNIP1 + USE1 + STX18.

[Genes]
  STX1A (105089672): syntaxin-1A isoform X1 [K04560]
  STX2 (105092610): syntaxin-2 isoform X1 [K08486]
  STX3 (105094905): syntaxin-3 isoform X1 [K08486]
  STX1B (105102719): syntaxin-1B isoform X1 [K08486]
  STX19 (105087757): syntaxin-19 [K08487]
  STX11 (105092069): syntaxin-11 [K08487]
  STX7 (105096345): syntaxin-7 isoform X2 [K08488]
  STX16 (105098835): syntaxin-16 isoform X1 [K08489]
  STX5 (105091510): syntaxin-5 isoform X1 [K08490]
  STX17 (105086887): syntaxin-17 [K08491]
  STX18 (105085133): syntaxin-18 isoform X1 [K08492]
  VTI1B (105086168): vesicle transport through interaction with t-SNAREs homolog 1B [K08493]
  VTI1A (105091692): vesicle transport through interaction with t-SNAREs homolog 1A isoform X3 [K08493]
  GOSR1 (105088144): Golgi SNAP receptor complex member 1 isoform X1 [K08495]
  GOSR2 (105090439): Golgi SNAP receptor complex member 2 [K08496]
  BNIP1 (105089368): vesicle transport protein SEC20 [K08497]
  STX6 (105096247): syntaxin-6 isoform X1 [K08498]
  STX8 (105098999): syntaxin-8 isoform X2 [K08501]
  BET1 (105088739): BET1 homolog [K08504]
  BET1L (105105735): BET1-like protein isoform X1 [K08504]
  USE1 (105101834): vesicle transport protein USE1 isoform X1 [K08507]
  SNAP23 (105101738): synaptosomal-associated protein 23 isoform X2 [K08508]
  SNAP29 (105095220): LOW QUALITY PROTEIN: synaptosomal-associated protein 29 [K08509]
  SCNN1A (105098248): amiloride-sensitive sodium channel subunit alpha isoform X6 [K08510]
  VAMP8 (105104154): vesicle-associated membrane protein 8 isoform X2 [K08512]
  VAMP4 (105092764): vesicle-associated membrane protein 4 isoform X1 [K08513]
  VAMP5 (105104155): vesicle-associated membrane protein 5 isoform X1 [K08514]
  VAMP7 (105089424): vesicle-associated membrane protein 7 isoform X1 [K08515]
  116147180: vesicle-associated membrane protein 714-like isoform X1 [K08515]
  YKT6 (105092331): synaptobrevin homolog YKT6 isoform X2 [K08516]
  SEC22B (105089469): vesicle-trafficking protein SEC22b [K08517]
  STX4 (105102718): syntaxin-4 isoform X2 [K13502]
  VAMP2 (105102994): vesicle-associated membrane protein 2 isoform X1 [K13504]
  VAMP3 (105106983): vesicle-associated membrane protein 3 [K13505]

This pathway is SNARE interactions in vesicular transport - Camelus dromedarius (Arabian camel).
KEGG pathway cdk04130
Class: Genetic Information Processing > Folding, sorting and degradation
